# Polycomb repressive complex - Danaus plexippus (monarch butterfly)
KEGG pathway dpl03083
Organism: Danaus plexippus (monarch butterfly) (Eukaryotes > Animals > Insects > Lepidoptera)
Genes are placed on KEGG's reference pathway by orthology. The organism may not use every step.
Class: Genetic Information Processing > Chromosome

[Genes]
KGM_212341: histone-lysine N-methyltransferase E [K11430; EC 2.1.1.356]
KGM_210714: extra sex comb [K11462]
KGM_213562: polycomb protein suz12-B [K11463]
KGM_215464: putative histone-binding protein Caf1 isoform 2 [K10752]
KGM_204497: hypothetical protein [K11485]
KGM_203332: hypothetical protein [K11478]
KGM_206464: ubiquitin carboxyl-terminal hydrolase calypso like protein [K08588; EC 3.4.19.12]
KGM_214118: hypothetical protein [K11471]
KGM_205291: UDP-N-acetylglucosamine-peptide N-acetylglucosaminyltransferase subunit [K09667; EC 2.4.1.255]
KGM_207186: O-linked N-acetylglucosamine transferase ogt [K09667; EC 2.4.1.255]
KGM_200468: pleiohomeotic [K09201]
KGM_200066: Methyl-CpG-binding domain protein 5 [K23219]
KGM_209081: forkhead box protein K2 [K09404]
KGM_210860: E3 ubiquitin-protein ligase RING1 [K10695; EC 2.3.2.27]
KGM_212988: polycomb [K11454]
KGM_203203: sex comb on midleg [K11461]
KGM_201979: polycomb protein Sfmbt isoform 1 [K26269]
KGM_204968: serine/threonine-protein kinase Ial [K11479; EC 2.7.11.1]
KGM_200498: effete [K06689; EC 2.3.2.23]
KGM_205326: ubiquitin carboxyl-terminal hydrolase 45 like protein [K11844; EC 3.4.19.12]
KGM_211557: ring and YY1 binding protein [K11468]
KGM_206885: putative F-box and leucine-rich repeat protein 11 [K10276; EC 1.14.11.27]
KGM_208939: BCL-6 corepressor [K23215]
KGM_211966: S-phase kinase-associated protein [K03094]
KGM_205354: putative ubiquitin specific protease 7 [K11838; EC 3.4.19.12]
KGM_213441: Ubiquitin carboxyl-terminal hydrolase 7 [K11838; EC 3.4.19.12]
KGM_208835: casein kinase 2 beta subunit [K03115]
KGM_202843: DDB1- and CUL4-associated factor 7 [K11805]
KGM_212256: testis-expressed sequence 10 protein [K14827]
KGM_202654: hypothetical protein [K04498; EC 2.3.1.48]
KGM_214188: transcription factor Dp-1 like protein [K04683]
KGM_202288: max like protein [K04453]
KGM_213135: will die slowly [K14963]
KGM_207273: histone deacetylase Rpd3 [K06067; EC 3.5.1.98]
